Phosphatidylethanolamine biosynthesis in Tolypocladium paradoxum

Class: Phospholipid metabolism. Proteins placed by automatic annotation (unreviewed entries).

Sub-pathway: phosphatidylethanolamine from CDP-diacylglycerol
Step 1 of 2: CDP-diacylglycerol--serine O-phosphatidyltransferase (EC 2.7.8.8). Genes: TPAR_03330 (A0A2S4L204)
  a CDP-1,2-diacyl-sn-glycerol + L-serine = a 1,2-diacyl-sn-glycero-3-phospho-L-serine + CMP + H(+) [RHEA:16913]
Step 2 of 2: phosphatidylserine decarboxylase (EC 4.1.1.65). Genes: PSD1 (TPAR_06374, A0A2S4KTD7), PSD2 (TPAR_01383, A0A2S4L7I3)
  a 1,2-diacyl-sn-glycero-3-phospho-L-serine + H(+) = a 1,2-diacyl-sn-glycero-3-phosphoethanolamine + CO2 [RHEA:20828]

Not placed at a step:
Other members. Genes: TPAR_05933 (A0A2S4KUK2)
